A KEGG organism pathway
Organism: Aquiluna borgnonia (Prokaryotes > Bacteria > Actinomycetota > Aquiluna)
The steps and any description are KEGG's general ones. This genome's genes are matched to them by orthology.

Reaction sequence 1:
1. GDP-mannose => GDP-4-dehydro-6-deoxy-D-mannose. GDP-mannose <=> GDP-4-dehydro-6-deoxy-D-mannose + H2O (R00888, EC 4.2.1.47). Catalysed by GDPmannose 4,6-dehydratase: gmd (HRU87_00650).
2. GDP-4-dehydro-6-deoxy-D-mannose => GDP-L-fucose. GDP-L-fucose + NADP+ <=> GDP-4-dehydro-6-deoxy-D-mannose + NADPH + H+ (R05692, EC 1.1.1.271). Catalysed by GDP-L-fucose synthase: HRU87_00655.

Reaction sequence 2 (genes listed for only part of it):
1. D-Glucose 1-phosphate => dTDP-glucose. dTTP + D-Glucose 1-phosphate <=> Diphosphate + dTDP-glucose (R02328, EC 2.7.7.24). Catalysed by glucose-1-phosphate thymidylyltransferase: rfbA (HRU87_02295).
2. dTDP-glucose => dTDP-4-oxo-6-deoxy-D-glucose. dTDP-glucose <=> dTDP-4-oxo-6-deoxy-D-glucose + H2O (R06513, EC 4.2.1.46). Catalysed by dTDP-glucose 4,6-dehydratase: rfbB (HRU87_02300).
3. dTDP-4-oxo-6-deoxy-D-glucose => dTDP-4-dehydro-beta-L-rhamnose. Reaction R06514. No gene is listed for this step.
4. dTDP-4-dehydro-beta-L-rhamnose => dTDP-L-rhamnose. Reaction R02777. No gene is listed for this step.

Further reactions:
- UDP-N-acetyl-alpha-D-glucosamine => UDP-2-acetamido-2,6-dideoxy-beta-L-arabino-hexos-4-ulose. UDP-N-acetyl-alpha-D-glucosamine <=> UDP-2-acetamido-2,6-dideoxy-beta-L-arabino-hexos-4-ulose + H2O (R09697, EC 4.2.1.115). Catalysed by UDP-N-acetylglucosamine 4,6-dehydratase: pseB (HRU87_02265).
- UDP-glucose => UDP-glucuronate. UDP-glucose + H2O + 2 NAD+ <=> UDP-glucuronate + 2 NADH + 2 H+ (R00286, EC 1.1.1.22). Catalysed by UDPglucose 6-dehydrogenase: HRU87_00625.
- Pseudaminic acid => CMP-pseudaminic acid. Pseudaminic acid + CTP <=> CMP-pseudaminic acid + Diphosphate (R09843, EC 2.7.7.81). Catalysed by pseudaminic acid cytidylyltransferase: HRU87_02270.
- D-Mannose 1-phosphate <=> GDP-mannose. GTP + D-Mannose 1-phosphate <=> Diphosphate + GDP-mannose (R00885, EC 2.7.7.13). Catalysed by mannose-1-phosphate guanylyltransferase: HRU87_01200.
- D-Glucose 1-phosphate <=> UDP-glucose. UTP + D-Glucose 1-phosphate <=> Diphosphate + UDP-glucose (R00289, EC 2.7.7.9). Catalysed by UTP--glucose-1-phosphate uridylyltransferase: galU (HRU87_00595).
- N-Acetyl-alpha-D-glucosamine 1-phosphate => UDP-N-acetyl-alpha-D-glucosamine. UTP + N-Acetyl-alpha-D-glucosamine 1-phosphate <=> Diphosphate + UDP-N-acetyl-alpha-D-glucosamine (R00416, EC 2.7.7.23). Catalysed by bifunctional UDP-N-acetylglucosamine pyrophosphorylase / glucosamine-1-phosphate N-acetyltransferase: glmU (HRU87_01830).

Other genes on the map:
- galE (HRU87_01335): UDP-glucose 4-epimerase GalE [K01784; EC 5.1.3.2]
- manA (HRU87_06275): mannose-6-phosphate isomerase, class I [K01809; EC 5.3.1.8]
- HRU87_01255: phospho-sugar mutase [K01840; EC 5.4.2.8]
- HRU87_01360: phosphomannomutase/phosphoglucomutase [K01840; EC 5.4.2.8]

The pathway described above: O-Antigen nucleotide sugar biosynthesis - Aquiluna borgnonia
KEGG pathway aqg00541
Class: Metabolism > Glycan biosynthesis and metabolism

Modules complete in this genome:
- GDP-L-Fuc biosynthesis, GDP-Man => GDP-L-Fuc (M01016)
